Lipoprotein biosynthesis (diacylglyceryl transfer) in Paenibacillus albus

Class: Protein modification. Proteins placed by automatic annotation (unreviewed entries).

Member: phosphatidylglycerol--prolipoprotein diacylglyceryl transferase (EC 2.5.1.145). Genes: lgt (EJC50_05215, A0A3Q8X545)
  L-cysteinyl-[prolipoprotein] + a 1,2-diacyl-sn-glycero-3-phospho-(1'-sn-glycerol) = an S-1,2-diacyl-sn-glyceryl-L-cysteinyl-[prolipoprotein] + sn-glycerol 1-phosphate + H(+) [RHEA:56712]
